A KEGG organism pathway
Organism: Skermanella mucosa (Prokaryotes > Bacteria > Alphaproteobacteria > Skermanella)
Projected from a reference pathway through KEGG orthologs, so not all of it need apply to this organism.

[Interactions and regulation (reference wiring, genes placed by orthology)]
* JL100_036115 [adeS] indirectly activates JL100_036125 [adeA] and JL100_036130 [adeB].
* bla inhibits beta-Lactam antibiotics.
* beta-Lactam antibiotics inhibits JL100_007685 [mrcA]/JL100_028275 [mrcA], mrdA, JL100_020720 [ftsI] and the complex of JL100_005110 [acrB] group (JL100_005110 [acrB], JL100_006535 [acrB], JL100_007845 [acrB], JL100_017640 [acrB], JL100_021080 [acrB], JL100_025170 [acrB], JL100_036130 [adeB]) + JL100_005115 [acrA] group (JL100_005115 [acrA], JL100_006540 [acrA], JL100_007850 [acrA], JL100_017635 [acrA], JL100_021085 [acrA], JL100_025165 [acrA], JL100_036125 [adeA]) + JL100_012065 [tolC] group (JL100_012065 [tolC], JL100_012470 [tolC], JL100_012475 [tolC], JL100_012480 [tolC], JL100_025175 [oprM], JL100_036135 [oprM]).
* beta-Lactam antibiotics indirectly activates JL100_001520 [ampG] and oppB group (oppB, JL100_024140 [oppA], JL100_024130 [oppC], JL100_024125 [oppD], JL100_024120 [oppF]).
* oppB group indirectly activates nagZ.
* JL100_001520 [ampG] indirectly activates nagZ.
* JL100_036120 [adeR] indirectly activates JL100_036125 [adeA] and JL100_036130 [adeB].

[Genes]
* JL100_001520: AmpG family muropeptide MFS transporter [K08218]
* nagZ (JL100_008600): beta-N-acetylhexosaminidase [K01207; EC 3.2.1.52]
* JL100_024140: peptide ABC transporter substrate-binding protein [K15580]
* oppB (JL100_024135): oligopeptide ABC transporter permease OppB [K15581]
* JL100_024130: ABC transporter permease subunit [K15582]
* JL100_024125: ATP-binding cassette domain-containing protein [K15583]
* JL100_024120: dipeptide ABC transporter ATP-binding protein [K10823]
* bla (JL100_002915): class A beta-lactamase [K17836; EC 3.5.2.6]
* JL100_015285: RNA ligase RtcB family protein [K18148]
* JL100_005115: efflux RND transporter periplasmic adaptor subunit [K03585]
* JL100_006540: efflux RND transporter periplasmic adaptor subunit [K03585]
* JL100_007850: efflux RND transporter periplasmic adaptor subunit [K03585]
* JL100_017635: efflux RND transporter periplasmic adaptor subunit [K03585]
* JL100_021085: efflux RND transporter periplasmic adaptor subunit [K03585]
* JL100_025165: efflux RND transporter periplasmic adaptor subunit [K03585]
* JL100_005110: multidrug efflux RND transporter permease subunit [K18138]
* JL100_006535: efflux RND transporter permease subunit [K18138]
* JL100_007845: efflux RND transporter permease subunit [K18138]
* JL100_017640: efflux RND transporter permease subunit [K18138]
* JL100_021080: efflux RND transporter permease subunit [K18138]
* JL100_025170: efflux RND transporter permease subunit [K18138]
* JL100_025175: efflux transporter outer membrane subunit [K18139]
* JL100_036135: efflux transporter outer membrane subunit [K18139]
* JL100_036115: HAMP domain-containing protein [K18143; EC 2.7.13.3]
* JL100_036120: response regulator [K18144]
* JL100_036125: efflux RND transporter periplasmic adaptor subunit [K18145]
* JL100_036130: multidrug efflux RND transporter permease subunit [K18146]
* JL100_012065: TolC family outer membrane protein [K12340]
* JL100_012470: TolC family protein [K12340]
* JL100_012475: TolC family protein [K12340]
* JL100_012480: TolC family protein [K12340]
* JL100_007685: penicillin-binding protein 1A [K05366; EC 2.4.99.28, 3.4.16.4]
* JL100_028275: penicillin-binding protein 1A [K05366; EC 2.4.99.28, 3.4.16.4]
* mrdA (JL100_003930): penicillin-binding protein 2 [K05515; EC 3.4.16.4]
* JL100_020720: penicillin-binding protein 2 [K03587; EC 3.4.16.4]

Name of this pathway: beta-Lactam resistance - Skermanella mucosa
KEGG pathway smuc01501
Class: Human Diseases > Drug resistance: antimicrobial

[Modules complete in this genome]
* Multidrug resistance, efflux pump AdeABC (M00649)
